# Glycosaminoglycan biosynthesis - chondroitin sulfate / dermatan sulfate - Leptopilina boulardi
KEGG pathway lbd00532
Organism: Leptopilina boulardi (Eukaryotes > Animals > Insects > Hymenoptera)
Derived from the reference map by orthology, which does not show that the pathway is active here.
Only part of this genome's gene assignments is listed here.
Class: Metabolism > Glycan biosynthesis and metabolism

## Glycosaminoglycan biosynthesis, linkage tetrasaccharide (module M00057, complete in this genome)
Step 1: [Protein]-L-serine => (Xyl)1 (Ser)1. UDP-D-xylose + [Protein]-L-serine <=> UDP + G00154 (R05925, EC 2.4.2.26). Catalysed by protein xylosyltransferase: 127278192.
Step 2: (Xyl)1 (Ser)1 => (Gal)1 (Xyl)1 (Ser)1. UDP-D-galactose + G00154 <=> UDP + G00155 (R05926, EC 2.4.1.133). Catalysed by xylosylprotein 4-beta-galactosyltransferase: beta4GalT7 (127283603).
Step 3: (Gal)1 (Xyl)1 (Ser)1 => (Gal)2 (Xyl)1 (Ser)1. UDP-D-galactose + G00155 <=> UDP + G00156 (R05927, EC 2.4.1.134). Catalysed by galactosylxylosylprotein 3-beta-galactosyltransferase: beta3GalTII (127282005).
Step 4: (Gal)2 (Xyl)1 (Ser)1 => (Gal)2 (GlcA)1 (Xyl)1 (Ser)1. UDP-D-glucuronate + G00156 <=> UDP + G00157 (R05928, EC 2.4.1.135). Catalysed by galactosylgalactosylxylosylprotein 3-beta-glucuronosyltransferase 3: GlcAT-I (127279297).

## Glycosaminoglycan biosynthesis, chondroitin sulfate backbone (module M00058, complete in this genome)
Step 1: (Gal)2 (GlcA)1 (Xyl)1 (Ser)1 => (Gal)2 (GalNAc)1 (GlcA)1 (Xyl)1 (Ser)1. UDP-N-acetyl-D-galactosamine + G00157 <=> UDP + G00158 (R05929, EC 2.4.1.174). Catalysed by chondroitin sulfate N-acetylgalactosaminyltransferase 1/2: Csgalnact (127287746).
Step 2: (Gal)2 (GalNAc)1 (GlcA)1 (Xyl)1 (Ser)1 => (Gal)2 (GalNAc)1 (GlcA)2 (Xyl)1 (Ser)1. UDP-D-glucuronate + G00158 <=> UDP + G00159 (R05931, EC 2.4.1.226). Catalysed by chondroitin polymerizing factor: Chpf (127290948); chondroitin sulfate synthase: Chsy (127285616).
Step 3: (Gal)2 (GalNAc)1 (GlcA)2 (Xyl)1 (Ser)1 => (Gal)2 (GalNAc)2 (GlcA)2 (Xyl)1 (Ser)1. UDP-N-acetyl-D-galactosamine + G00159 <=> UDP + G00160 (R05932, EC 2.4.1.175). Catalysed by chondroitin polymerizing factor: Chpf; chondroitin sulfate synthase: Chsy.

## Other genes on the map
  127290248: carbohydrate sulfotransferase 11-like [K01017; EC 2.8.2.5]

## Modules complete in this genome
  Glycosaminoglycan biosynthesis, linkage tetrasaccharide (M00057)
  Glycosaminoglycan biosynthesis, chondroitin sulfate backbone (M00058)
